Nitrogen metabolism in Psychrobacter glaciei
Subsystem of Psychrobacter_glaciei_A18_bc62_testmultiplegenomes (TheMEMOLab/SalmonMicrobialGenomeAtlas_SMGA), a genome-scale metabolic model of Psychrobacter glaciei. It holds 4 reactions and 7 genes.
The model file names no subsystems; reactions are grouped by the subsystem or pathway that their identifiers have in BiGG, VMH, KEGG or MetaCyc, so a group may be only a fragment of its pathway.

- H+ + Bicarbonate <=> H2O + CO2 in the cytosol. carbonate hydro lyase carbon dioxide forming (EC 4.2.1.1), encoded by Psychrobacter_glaciei_A18_bc62__testmultiplegenomes.RAST.CDS.2395.
- 5 H+ + 3 NADH + Nitrite => 2 H2O + Ammonium + 3 NAD+ in the cytosol. NIRBD RXNc (EC 1.6.6.-, 1.7.1.15, 1.7.1.4), encoded by (Psychrobacter_glaciei_A18_bc62__testmultiplegenomes.RAST.CDS.1268 or Psychrobacter_glaciei_A18_bc62__testmultiplegenomes.RAST.CDS.1267 or Psychrobacter_glaciei_A18_bc62__testmultiplegenomes.RAST.CDS.1264) and (Psychrobacter_glaciei_A18_bc62__testmultiplegenomes.RAST.CDS.1262 or Psychrobacter_glaciei_A18_bc62__testmultiplegenomes.RAST.CDS.1263) and Psychrobacter_glaciei_A18_bc62__testmultiplegenomes.RAST.CDS.1269.
- 5 H+ + 3 NADPH + Nitrite => 2 H2O + Ammonium + 3 NADP+ in the cytosol. Nitrite reductase NADPH (EC 1.7.1.4), encoded by Psychrobacter_glaciei_A18_bc62__testmultiplegenomes.RAST.CDS.1269 or (Psychrobacter_glaciei_A18_bc62__testmultiplegenomes.RAST.CDS.1264 or Psychrobacter_glaciei_A18_bc62__testmultiplegenomes.RAST.CDS.1268 or Psychrobacter_glaciei_A18_bc62__testmultiplegenomes.RAST.CDS.1267).
- 2 H+ + cbmt => CO2 + Ammonium in the cytosol. carbamate hydro lyase (EC 3.5.1.110, 4.2.1.104), encoded by unknown gene.

Genes: Psychrobacter_glaciei_A18_bc62__testmultiplegenomes.RAST.CDS.2395, Psychrobacter_glaciei_A18_bc62__testmultiplegenomes.RAST.CDS.1268, Psychrobacter_glaciei_A18_bc62__testmultiplegenomes.RAST.CDS.1267, Psychrobacter_glaciei_A18_bc62__testmultiplegenomes.RAST.CDS.1264, Psychrobacter_glaciei_A18_bc62__testmultiplegenomes.RAST.CDS.1262, Psychrobacter_glaciei_A18_bc62__testmultiplegenomes.RAST.CDS.1263, Psychrobacter_glaciei_A18_bc62__testmultiplegenomes.RAST.CDS.1269